# DIS3L2
Organism: Homo sapiens

Predicted complexes listed under this subunit:
1. DIS3L2, RTP3 [hu.MAP3]
2. TICAM1, DIS3L2, RTP3 [hu.MAP3]